Organism: Eutrema salsugineum
Source: PlantRegMap
Method: promoter motif matches that lie in conserved elements or pass the FunTFBS conservation filter

Targets with a functional binding site (FunTFBS) (192):
Thhalv10012521m.g, Thhalv10026198m.g, Thhalv10017971m.g, Thhalv10007018m.g, Thhalv10000578m.g, Thhalv10019311m.g, Thhalv10022384m.g, Thhalv10028400m.g, Thhalv10012463m.g, Thhalv10007175m.g, Thhalv10018109m.g, Thhalv10020217m.g, Thhalv10004400m.g, Thhalv10016727m.g, Thhalv10008965m.g, Thhalv10025761m.g, Thhalv10003310m.g, Thhalv10021959m.g, Thhalv10004196m.g, Thhalv10003396m.g, Thhalv10001639m.g, Thhalv10008783m.g, Thhalv10006876m.g, Thhalv10005101m.g, Thhalv10016544m.g,
Thhalv10005916m.g, Thhalv10024776m.g, Thhalv10013874m.g, Thhalv10019723m.g, Thhalv10016853m.g, Thhalv10012533m.g, Thhalv10028780m.g, Thhalv10024605m.g, Thhalv10011701m.g, Thhalv10004881m.g, Thhalv10002484m.g, Thhalv10008490m.g, Thhalv10016127m.g, Thhalv10016912m.g, Thhalv10010478m.g, Thhalv10002079m.g, Thhalv10020431m.g, Thhalv10008519m.g, Thhalv10013499m.g, Thhalv10018521m.g, Thhalv10006731m.g, Thhalv10004001m.g, Thhalv10012817m.g, Thhalv10005802m.g, Thhalv10004384m.g,
Thhalv10013714m.g, Thhalv10000118m.g, Thhalv10018151m.g, Thhalv10002383m.g, Thhalv10013341m.g, Thhalv10013758m.g, Thhalv10009661m.g, Thhalv10002412m.g, Thhalv10008864m.g, Thhalv10024122m.g, Thhalv10020763m.g, Thhalv10007961m.g, Thhalv10004326m.g, Thhalv10025646m.g, Thhalv10003586m.g, Thhalv10005116m.g, Thhalv10013398m.g, Thhalv10012736m.g, Thhalv10016972m.g, Thhalv10002054m.g, Thhalv10016770m.g, Thhalv10006966m.g, Thhalv10012927m.g, Thhalv10006672m.g, Thhalv10020114m.g,
Thhalv10009571m.g, Thhalv10005816m.g, Thhalv10002517m.g, Thhalv10004776m.g, Thhalv10024520m.g, Thhalv10004387m.g, Thhalv10014757m.g, Thhalv10021137m.g, Thhalv10020337m.g, Thhalv10004973m.g, Thhalv10016170m.g, Thhalv10024430m.g, Thhalv10018143m.g, Thhalv10013984m.g, Thhalv10005423m.g, Thhalv10008444m.g, Thhalv10005773m.g, Thhalv10006551m.g, Thhalv10007985m.g, Thhalv10009937m.g, Thhalv10015611m.g, Thhalv10006181m.g, Thhalv10013457m.g, Thhalv10001280m.g, Thhalv10008899m.g,
Thhalv10006114m.g, Thhalv10007268m.g, Thhalv10008402m.g, Thhalv10008612m.g, Thhalv10027628m.g, Thhalv10005863m.g, Thhalv10014864m.g, Thhalv10022531m.g, Thhalv10007169m.g, Thhalv10025801m.g, Thhalv10020056m.g, Thhalv10015459m.g, Thhalv10020509m.g, Thhalv10028803m.g, Thhalv10008529m.g, Thhalv10020197m.g, Thhalv10011285m.g, Thhalv10017097m.g, Thhalv10027855m.g, Thhalv10013250m.g, Thhalv10006072m.g, Thhalv10020092m.g, Thhalv10020137m.g, Thhalv10008336m.g, Thhalv10006753m.g,
Thhalv10018690m.g, Thhalv10022555m.g, Thhalv10008453m.g, Thhalv10026094m.g, Thhalv10023414m.g, Thhalv10025780m.g, Thhalv10009577m.g, Thhalv10017149m.g, Thhalv10004796m.g, Thhalv10025098m.g, Thhalv10000568m.g, Thhalv10016288m.g, Thhalv10000981m.g, Thhalv10023320m.g, Thhalv10016171m.g, Thhalv10013989m.g, Thhalv10020379m.g, Thhalv10015542m.g, Thhalv10014851m.g, Thhalv10001837m.g, Thhalv10016961m.g, Thhalv10008219m.g, Thhalv10025985m.g, Thhalv10016208m.g, Thhalv10000384m.g,
Thhalv10018373m.g, Thhalv10004896m.g, Thhalv10014646m.g, Thhalv10008917m.g, Thhalv10008172m.g, Thhalv10006654m.g, Thhalv10004860m.g, Thhalv10005046m.g, Thhalv10026034m.g, Thhalv10008699m.g, Thhalv10026518m.g, Thhalv10020083m.g, Thhalv10020967m.g, Thhalv10024926m.g, Thhalv10007685m.g, Thhalv10008130m.g, Thhalv10000865m.g, Thhalv10027290m.g, Thhalv10022881m.g, Thhalv10003574m.g, Thhalv10007418m.g, Thhalv10024335m.g, Thhalv10008233m.g, Thhalv10018976m.g, Thhalv10024668m.g,
Thhalv10012828m.g, Thhalv10024285m.g, Thhalv10018354m.g, Thhalv10025800m.g, Thhalv10007850m.g, Thhalv10021174m.g, Thhalv10025906m.g, Thhalv10025334m.g, Thhalv10011676m.g, Thhalv10020679m.g, Thhalv10014448m.g, Thhalv10025622m.g, Thhalv10002566m.g, Thhalv10000165m.g, Thhalv10020426m.g, Thhalv10019420m.g, Thhalv10001760m.g

Targets with a motif in a conserved element (217):
Thhalv10029270m.g Thhalv10017621m.g Thhalv10020213m.g Thhalv10007953m.g Thhalv10022243m.g Thhalv10020111m.g Thhalv10018809m.g Thhalv10008041m.g Thhalv10014503m.g Thhalv10019121m.g Thhalv10029086m.g Thhalv10004360m.g Thhalv10013662m.g Thhalv10020202m.g Thhalv10021115m.g Thhalv10022657m.g Thhalv10019842m.g Thhalv10024529m.g Thhalv10024566m.g Thhalv10021904m.g Thhalv10021656m.g Thhalv10007586m.g Thhalv10016348m.g Thhalv10015130m.g Thhalv10013843m.g
Thhalv10000315m.g Thhalv10004260m.g Thhalv10007096m.g Thhalv10024427m.g Thhalv10007302m.g Thhalv10009696m.g Thhalv10024690m.g Thhalv10016557m.g Thhalv10012890m.g Thhalv10018288m.g Thhalv10015063m.g Thhalv10013195m.g Thhalv10026770m.g Thhalv10015450m.g Thhalv10013478m.g Thhalv10025416m.g Thhalv10027540m.g Thhalv10006144m.g Thhalv10029025m.g Thhalv10010238m.g Thhalv10004813m.g Thhalv10026666m.g Thhalv10026937m.g Thhalv10006216m.g Thhalv10004392m.g
Thhalv10021383m.g Thhalv10006636m.g Thhalv10017404m.g Thhalv10002872m.g Thhalv10009593m.g Thhalv10007458m.g Thhalv10013300m.g Thhalv10027813m.g Thhalv10021096m.g Thhalv10002635m.g Thhalv10007801m.g Thhalv10021131m.g Thhalv10004584m.g Thhalv10009054m.g Thhalv10002543m.g Thhalv10027682m.g Thhalv10000059m.g Thhalv10029308m.g Thhalv10018207m.g Thhalv10022635m.g Thhalv10001446m.g Thhalv10014732m.g Thhalv10011404m.g Thhalv10023591m.g Thhalv10005460m.g
Thhalv10025818m.g Thhalv10022753m.g Thhalv10002478m.g Thhalv10019240m.g Thhalv10013064m.g Thhalv10012431m.g Thhalv10024466m.g Thhalv10009386m.g Thhalv10000039m.g Thhalv10016634m.g Thhalv10010467m.g Thhalv10016182m.g Thhalv10006583m.g Thhalv10023053m.g Thhalv10025865m.g Thhalv10019876m.g Thhalv10010783m.g Thhalv10021088m.g Thhalv10001322m.g Thhalv10016268m.g Thhalv10004744m.g Thhalv10013481m.g Thhalv10019010m.g Thhalv10010359m.g Thhalv10019710m.g
Thhalv10005081m.g Thhalv10024840m.g Thhalv10011423m.g Thhalv10017382m.g Thhalv10027906m.g Thhalv10023694m.g Thhalv10019905m.g Thhalv10017588m.g Thhalv10027837m.g Thhalv10004089m.g Thhalv10007994m.g Thhalv10020274m.g Thhalv10019864m.g Thhalv10007015m.g Thhalv10023296m.g Thhalv10005254m.g Thhalv10013396m.g Thhalv10020982m.g Thhalv10028030m.g Thhalv10002447m.g Thhalv10024825m.g Thhalv10028369m.g Thhalv10021044m.g Thhalv10015375m.g Thhalv10017869m.g
Thhalv10010424m.g Thhalv10017210m.g Thhalv10024741m.g Thhalv10008371m.g Thhalv10029065m.g Thhalv10027319m.g Thhalv10014046m.g Thhalv10028907m.g Thhalv10003863m.g Thhalv10019242m.g Thhalv10024580m.g Thhalv10023602m.g Thhalv10005852m.g Thhalv10006565m.g Thhalv10007028m.g Thhalv10013201m.g Thhalv10013734m.g Thhalv10025671m.g Thhalv10001158m.g Thhalv10011485m.g Thhalv10028477m.g Thhalv10015168m.g Thhalv10000398m.g Thhalv10009815m.g Thhalv10015046m.g
Thhalv10007695m.g Thhalv10009480m.g Thhalv10003730m.g Thhalv10023187m.g Thhalv10006098m.g Thhalv10024812m.g Thhalv10020695m.g Thhalv10026471m.g Thhalv10017995m.g Thhalv10020874m.g Thhalv10027588m.g Thhalv10013523m.g Thhalv10016885m.g Thhalv10010414m.g Thhalv10000101m.g Thhalv10019140m.g Thhalv10021999m.g Thhalv10016632m.g Thhalv10004910m.g Thhalv10009178m.g Thhalv10000212m.g Thhalv10025475m.g Thhalv10002434m.g Thhalv10011289m.g Thhalv10028951m.g
Thhalv10000899m.g Thhalv10002022m.g Thhalv10028235m.g Thhalv10016603m.g Thhalv10013285m.g Thhalv10005653m.g Thhalv10029174m.g Thhalv10019952m.g Thhalv10018835m.g Thhalv10001029m.g Thhalv10000259m.g Thhalv10000158m.g Thhalv10010122m.g Thhalv10008207m.g Thhalv10016668m.g Thhalv10013682m.g Thhalv10011931m.g Thhalv10021294m.g Thhalv10004506m.g Thhalv10014157m.g Thhalv10014990m.g Thhalv10012767m.g Thhalv10008225m.g Thhalv10014140m.g Thhalv10029477m.g
Thhalv10009324m.g Thhalv10009015m.g Thhalv10006635m.g Thhalv10022320m.g Thhalv10026028m.g Thhalv10015055m.g Thhalv10000217m.g Thhalv10001614m.g Thhalv10010030m.g Thhalv10021143m.g Thhalv10002461m.g Thhalv10006955m.g Thhalv10021092m.g Thhalv10024716m.g Thhalv10012705m.g Thhalv10004687m.g Thhalv10017751m.g

Regulon: Thhalv10018667m.g targets
